L-phenylalanine degradation in Bondarzewia mesenterica

Class: Amino-acid degradation. Proteins placed by automatic annotation (unreviewed entries).

Other members. Genes: EW146_g6398 (A0A4S4LNN4), EW146_g1638 (A0A4S4M393)
